Organism: Lonicera japonica
Source: MapMan bin assignment (PLAZA 5.0)

Genes assigned to this bin (1):
- Lju50C3G3

MapMan bin: Lipid metabolism > sphingolipid biosynthesis > sphingoid long-chain base kinase
Identifier: 5.4.8
Parent bin: Lipid metabolism > sphingolipid biosynthesis
